Vibrio_splendidus_S43_bc38_testmultiplegenomes (TheMEMOLab/SalmonMicrobialGenomeAtlas_SMGA): Valine, leucine and isoleucine biosynthesis
Organism: Vibrio splendidus
12 reactions and 12 genes.
The model file names no subsystems; reactions are grouped by the subsystem or pathway that their identifiers have in BiGG, VMH, KEGG or MetaCyc, so a group may be only a fragment of its pathway.

- CO2 + Nicotinamide adenine dinucleotide - reduced + 2-Oxobutanoate <-> Nicotinamide adenine dinucleotide + D-erythro-3-Methylmalate in the cytosol. 2R 3S 3 methylmalate NAD plus oxidoreductase (EC 1.1.1.85), encoded by Vibrio_splendidus_S43_bc38__testmultiplegenomes.RAST.CDS.2873.
- Pyruvate + L-Valine <-> L-Alanine + 3-Methyl-2-oxobutanoate in the cytosol. L Valine pyruvate aminotransferase (EC 2.6.1.66), encoded by Vibrio_splendidus_S43_bc38__testmultiplegenomes.RAST.CDS.7.
- H2O + Acetyl-CoA + 3-Methyl-2-oxobutanoate -> H+ + Coenzyme A + 3-Carboxy-3-hydroxy-4-methylpentanoate in the cytosol. acetyl CoA 3 methyl 2 oxobutanoate C acetyltransferase thioester hydrolysing carboxymethyl forming (EC 2.3.3.13, 4.1.3.12), encoded by Vibrio_splendidus_S43_bc38__testmultiplegenomes.RAST.CDS.2872.
- 3-Carboxy-3-hydroxy-4-methylpentanoate <-> H2O + 2-Isopropylmaleate in the cytosol. 2 Isopropylmalate hydro lyase (EC 4.2.1.33), encoded by Vibrio_splendidus_S43_bc38__testmultiplegenomes.RAST.CDS.2875 or (Vibrio_splendidus_S43_bc38__testmultiplegenomes.RAST.CDS.2875 and Vibrio_splendidus_S43_bc38__testmultiplegenomes.RAST.CDS.2874) or Vibrio_splendidus_S43_bc38__testmultiplegenomes.RAST.CDS.2874.
- 3-Carboxy-2-hydroxy-4-methylpentanoate <-> H2O + 2-Isopropylmaleate in the cytosol. 3 Isopropylmalate hydro lyase (EC 4.2.1.33), encoded by Vibrio_splendidus_S43_bc38__testmultiplegenomes.RAST.CDS.2875 or (Vibrio_splendidus_S43_bc38__testmultiplegenomes.RAST.CDS.2874 and Vibrio_splendidus_S43_bc38__testmultiplegenomes.RAST.CDS.2875) or Vibrio_splendidus_S43_bc38__testmultiplegenomes.RAST.CDS.2874.
- Nicotinamide adenine dinucleotide + 3-Carboxy-2-hydroxy-4-methylpentanoate <-> H+ + Nicotinamide adenine dinucleotide - reduced + 3-Carboxy-4-methyl-2-oxopentanoate in the cytosol. 3 Isopropylmalate NAD plus oxidoreductase (EC 1.1.1.85), encoded by Vibrio_splendidus_S43_bc38__testmultiplegenomes.RAST.CDS.2873.
- H+ + 3-Carboxy-4-methyl-2-oxopentanoate -> CO2 + 4-Methyl-2-oxopentanoate in the cytosol. R01652, encoded by unknown gene.
- Nicotinamide adenine dinucleotide phosphate + (R)-2,3-Dihydroxy-3-methylbutanoate <-> H+ + Nicotinamide adenine dinucleotide phosphate - reduced + 2-Oxo-3-hydroxyisovalerate in the cytosol. 2 3 Dihydroxy 3 methylbutanoate NADP plus oxidoreductase isomerizing (EC 1.1.1.86), encoded by Vibrio_splendidus_S43_bc38__testmultiplegenomes.RAST.CDS.3207 or Vibrio_splendidus_S43_bc38__testmultiplegenomes.RAST.CDS.4061.
- Nicotinamide adenine dinucleotide phosphate + (R)-2,3-Dihydroxy-3-methylpentanoate <-> H+ + Nicotinamide adenine dinucleotide phosphate - reduced + (R)-3-Hydroxy-3-methyl-2-oxopentanoate in the cytosol. 2 3 Dihydroxy 3 methylpentanoate NADP plus oxidoreductase isomerizing (EC 1.1.1.86), encoded by Vibrio_splendidus_S43_bc38__testmultiplegenomes.RAST.CDS.3207 or Vibrio_splendidus_S43_bc38__testmultiplegenomes.RAST.CDS.4061.
- (S)-2-Aceto-2-hydroxybutanoate <-> (R)-3-Hydroxy-3-methyl-2-oxopentanoate in the cytosol. S 2 Aceto 2 hydroxybutanoate NADP plus oxidoreductase isomerizing (EC 1.1.1.86, 5.4.99.3), encoded by Vibrio_splendidus_S43_bc38__testmultiplegenomes.RAST.CDS.4061.
- (R)-2,3-Dihydroxy-3-methylpentanoate -> H2O + (S)-3-Methyl-2-oxopentanoate in the cytosol. 2 3 Dihydroxy 3 methylpentanoate hydro lyase (EC 4.2.1.9), encoded by Vibrio_splendidus_S43_bc38__testmultiplegenomes.RAST.CDS.3241.
- H+ + Pyruvate + 2-Oxobutanoate -> CO2 + (S)-2-Aceto-2-hydroxybutanoate in the cytosol. pyruvate 2 oxobutanoate acetaldehydetransferase decarboxylating (EC 2.2.1.6), encoded by (Vibrio_splendidus_S43_bc38__testmultiplegenomes.RAST.CDS.2864 or Vibrio_splendidus_S43_bc38__testmultiplegenomes.RAST.CDS.3238) or (Vibrio_splendidus_S43_bc38__testmultiplegenomes.RAST.CDS.2863 or Vibrio_splendidus_S43_bc38__testmultiplegenomes.RAST.CDS.3239).